galactolipid biosynthesis I

Organism: Zea mays HP301
Source: MaizeGDB_E2P2_HP301 E2P2 pathway table (computationally predicted pathway/genome database)

Identifier: PWY-401
Synonyms: galactosylglyceride biosynthesis I; glycosylglyceride biosynthesis
Pathway class: Glycolipid Biosynthesis
Evidence in the reference record: computational

Summary (from the reference record of this pathway):
General Info Phosphoglycerides (phospholipids) are major membrane lipids found in nature which have phosphate as their hydrophilic heads. In contrast, the plant plastid (including chloroplast) membrane only has phosphoglycerides as a minor constituent. Instead, glycosylglycerides (glycolipids) are the main membrane lipids, which have sugars as their hydrophilic heads. There are three important glycosylglycerides: monogalactosyldiacylglycerol (MGDG), digalactosyldiacylglycerol (DGDG), and sulfoquinovosyldiacylglycerol (SQDG, see sulfolipid biosynthesis). Both MGDG and DGDG have galactose as the sugar group and are also known as galactolipids. SQDG has sulfoquinovose as the sugar group and is thus known as sulfolipid. All these glycosylglycerides are synthesized within the chloroplast using diacylglycerol (DAG) as the substrate. In plants, DAG and DAG-derived glycosylglycerides are classified as either prokaryotic or eukaryotic. The prokaryotic pathway uses fatty acids synthesized de novo in plastids. Because of the substrate specificity of plastid acyltransferases, the DAG pool made from the prokaryotic pathway has 16-carbon fatty acids at the sn-2 position of glycerol backbone, and 18-carbon at the sn-1 position. The C18/C16 structure is similar to that of cyanobacteria glycerolipids and is called prokaryotic. In the eukaryotic pathway, fatty acids synthesized in plastids are exported to cytosol, and are used in endoplasmic reticulum for the synthesis of DAG. Because of the substrate specificity of ER isozyme acyltransferases, the DAG pool is highly enriched with 18-carbon fatty acids at sn-1 and sn-2 positions. The C18/C18 structure is only found in eukaryotic lipids, and is thus called eukaryotic. About this pathway In Arabidopsis, MGD1 and DGD1 are responsible for the bulk of MGDG and DGDG biosynthesis, respectively. MGD2, MGD3 and DGD2 are of conditional importance in glycolipid biosynthesis when the plants are under phosphate deprivation. In addition to MGDG and DGDG, under certain circumstances, plants can synthesize higher galactosylated forms of galactoglycerolipids by a galactolipid:galactolipid galactosyltransferase (GGGT). The GGGT activity is not detectable in plants under normal growth conditions. Since GGGT activity also generates a DAG molecule, by providing DAG, it is postulated to be involved in remodeling of MGDG or triacylglycerol biosynthesis in extreme conditions.

Reaction steps:
1. UDP-α-D-galactose + a 1,2-diacyl-sn-glycerol => a 1,2-diacyl-3-O-(β-D-galactopyranosyl)-sn-glycerol + UDP + H+ (EC 2.4.1.46; 2.4.1.46-RXN)
   enzyme: monogalactosyldiacylglycerol synthase, encoded by Zm00027ab035370, Zm00027ab171400, Zm00027ab262630, Zm00027ab318080
2. 2 1,2-diacyl-3-O-(β-D-galactopyranosyl)-sn-glycerol => a 1,2-diacyl-sn-glycerol + a 1,2-diacyl-3-O-[β-D-galactosyl-(1→6)-β-D-galactosyl]-sn-glycerol (EC 2.4.1.184; RXN-1226)
   no enzyme is linked to this step in the database
3. a 1,2-diacyl-3-O-(β-D-galactopyranosyl)-sn-glycerol + a 1,2-diacyl-3-O-[β-D-galactosyl-(1→6)-β-D-galactosyl]-sn-glycerol => a trigalactosyldiacylglycerol + a 1,2-diacyl-sn-glycerol (EC 2.4.1.184; RXN-9721)
   no enzyme is linked to this step in the database
4. a 1,2-diacyl-3-O-(β-D-galactopyranosyl)-sn-glycerol + a trigalactosyldiacylglycerol => a tetragalactosyldiacylglycerol + a 1,2-diacyl-sn-glycerol (EC 2.4.1.184; RXN-16635)
   no enzyme is linked to this step in the database
5. UDP-α-D-galactose + a 1,2-diacyl-3-O-(β-D-galactopyranosyl)-sn-glycerol => an α,β-digalactosyldiacylglycerol + UDP + H+ (EC 2.4.1.241; RXN-1225)
   enzyme: digalactosyldiacylglycerol synthase, encoded by Zm00027ab009090, Zm00027ab012350, Zm00027ab083640, Zm00027ab091330, Zm00027ab126160, Zm00027ab126180, Zm00027ab205870, Zm00027ab206080, Zm00027ab247760, Zm00027ab261150, Zm00027ab303120
   follows step 1

Genes (15): Zm00027ab035370, Zm00027ab171400, Zm00027ab262630, Zm00027ab318080, Zm00027ab009090, Zm00027ab012350, Zm00027ab083640, Zm00027ab091330, Zm00027ab126160, Zm00027ab126180, Zm00027ab205870, Zm00027ab206080, Zm00027ab247760, Zm00027ab261150, Zm00027ab303120
